Methane metabolism in Leclercia pneumoniae
Subsystem of 2815358.3 (emmamglass/ProbioticsAndWomensHealth), a genome-scale metabolic model of Leclercia pneumoniae. It holds 11 reactions and 22 genes.
The model file names no subsystems; reactions are grouped by the subsystem or pathway that their identifiers have in BiGG, VMH, KEGG or MetaCyc, so a group may be only a fragment of its pathway.
Gene identifiers with a prefix, such as ecle:ECNIH2_17020, appear to be sequence matches in KEGG and can belong to other species.

- H4MPT + L-Serine <-> 5,10-Methylenetetrahydromethanopterin + H2O + Glycine in the cytosol. 5,10-methylenetetrahydromethanopterin:glycine hydroxymethyltransferase (EC 2.1.2.-, 2.1.2.1), encoded by ecle:ECNIH2_17020 or aji:C0Z10_10315 or min:Minf_1669.
- Glycerone-phosphate + Glyceraldehyde3-phosphate <-> D-fructose-1,6-bisphosphate in the cytosol. Fructose-Bisphosphate Aldolase, Putative (EC 4.1.2.13), encoded by lei:C2U54_00335 or lei:C2U54_06420 or eas:Entas_2865 or dov:DSCO28_33870.
- D-fructose-1,6-bisphosphate + H2O <-> D-fructose-6-phosphate + Phosphate in the cytosol. Fructose-1,6-Bisphosphatase, Putative / D-Fructose-1,6-Bisphosphate 1-Phosphohydrolase, Putative / Fbpase, Putative (EC 3.1.3.11), encoded by kgo:CEW81_22140 or ent:Ent638_4048 or laz:A8A57_17340.
- ATP + D-fructose-6-phosphate <-> ADP + H+ + D-fructose-1,6-bisphosphate in the cytosol. Phosphofructokinase (EC 2.7.1.11), encoded by lei:C2U54_14685 or ecln:ECNIH4_22305.
- S-(Hydroxymethyl)glutathione + NAD <-> S-Formylglutathione + NADH + H+ in the cytosol. RXN-2962 (EC 1.-.-.-, 1.1.1.284), encoded by ecli:ECNIH5_11440 or fla:SY85_15740.
- H2O + S-Formylglutathione <-> GSH + Formate + H+ in the cytosol. S-FORMYLGLUTATHIONE-HYDROLASE-RXN (EC 3.1.2.12), encoded by lea:GNG26_15195.
- Formate + NADP -> NADPH + CO2 in the cytosol. Formate dehydrogenase (NADP+) (EC 1.17.1.10, 1.2.1.43), encoded by geb:GM18_3695 or dbr:Deba_1743.
- Formylmethanofuran + H2O <-> Methanofuran + Formate in the cytosol. rxn07849 (EC 1.2.99.5), encoded by mhi:Mhar_1287 or afu:AF_0433.
- 7,8-didemethyl-8-hydroxy-5-deazariboflavin + lactyl-(2)-diphospho-(5')-guanosine -> 10-[(2S,3S,4R)-5-{[(1S)-1-carboxylatoethyl phosphonato]oxy}-2,3,4-trihydroxypentyl]-8-hydroxy- 2,4-dioxo-2H,3H,4H,10H-pyrimido[4,5-b]quinolin-3-ide + H+ + GMP in the cytosol. (2S)-Lactyl-2-Diphospho-5'-Guanosine:7,8-Didemethyl-8-Hydroxy-5-Deazariboflavin Lactylphosphotransferase (EC 2.7.8.28), encoded by ccai:NAS2_0477.
- Coenzyme F420 + ATP + L-Glutamate -> 5-O-({[(2S)-1-{[(1S)-1-carboxylato-4-{[(1S)-1-carboxylato-4-{[(1S)-1,3-dicarboxylatopropyl]amino}-4-oxobutyl]amino}-4-oxobutyl]amino}-1-oxopropan-2-yl]oxy}phosphinato)-1-deoxy-1-(8-hydroxy-2,4-dioxo-2H-pyrimido[4,5-b]quinolin-3-id-10(4H)-yl)-D-ribitol + ADP + Phosphate + H+ in the cytosol. L-glutamate:coenzyme gamma-F420-2 (ADP-forming) (EC 6.3.2.32), encoded by cman:A9D14_02485.
- CO2 + 3 H+ + Reducedferredoxin <-> H2O + CO + Oxidizedferredoxin in the cytosol. carbon-monoxide,water:ferredoxin oxidoreductase (EC 1.2.7.4), encoded by dde:Dde_0476.